superpathway of rosmarinic acid biosynthesis

Organism: Setaria italica
Source: SetariaCyc table of 20230103 (computationally predicted pathway/genome database)

Identifier: PWY-5071
Pathway class: Cinnamate Biosynthesis
Sub-pathways: rosmarinic acid biosynthesis II; rosmarinic acid biosynthesis I
Linked pathways: L-tyrosine -> L-tyrosine biosynthesis II
Expected taxonomic range: Tracheophyta
Expected taxonomic range: Tracheophyta
References: PMID 12482446, 12721853, 11943155, 5484678, 15284489, 16133208, 7948897

Summary (from the reference record of this pathway):
General background: This superpathway illustrates the metabolic steps of the rosmarinic acid biosynthesis. Rosmarinic acid (RA) is an ester of caffeic acid and 3,4-dihydrophenyllactic acid and is widely spread in species of the Lamiaceae and Boraginaceae [PMID 12482446] but also occurs in lower plants such as ferns and hornworts [PMID 12721853]. Beside rosmarinic acid its 3'-O-β-glucoside (rosmarinic acid 3'-O-β-glucoside) has been identified in the hornwort Anthoceros agrestis [PMID 16133208] accumulating up to 1% of the cell dry weight. Other rosmarinic acid derivatives of biological importance are lithospermic acid, a conjugate of rosmarinic acid and caffeic acid, and lithospermic acid B a dimer of rosmarinic acid [PMID 12482446]. The biosynthesis of rosmarinic acid has been extensively studied for two reasons. Rosmarinic acid has been shown to be a useful compound with regard to medicine virtue and as food additive. In addition, RA is considered as a preformed, constitutively accumulated compound involved in the defense against microbes. The other reason was the challenge to unravel the interesting biosynthesis consisting of two parallel biosynthetic pathways that have to be regulated in a coordinated manner [PMID 11943155]. About the pathway: RA biosynthesis has been first investigated in Mentha arvense and Mentha piperita [PMID 5484678] confirming the involvement of two parallel pathways for the making of rosmarinic acid. The metabolic origin for the formation of the two crucial compounds coumaroyl-CoA and 4-hydroxyphenyllactate was identified as L-phenylalanine and L-tyrosine, respectively. The most experimental support for the RA biosynthesis has been obtained from species of the Lamiaceae family (Coleus blumei, Anchusa officinalis) elucidating the detailed enzymatic steps resulting in the formation of RA (rosmarinic acid biosynthesis I) [PMID 12482446]. Coumaroyl-CoA is one of the essential components being used for the assembly of rosmarinic acid. It is derived from L-phenylalanine in three well characterized enzymatic steps in plants catalyzed by L-phenylalanine-ammonia-lyase (PAL), cinnamic acid 4-hydroxylase (C4H) and 4-coumaric acid-CoA ligase (4CL) (compare phenylpropanoid biosynthesis, initial reactions). The other metabolic branch contributing to the biosynthesis of RA originates from L-tyrosine resulting in the formation of 4-hydroxyphenyllactate (4HPL). The two moieties of the parallel pathways are connected by rosmarinic acid synthase (RAS) catalyzing a transesterification reaction. The RAS accepted caffeoyl-CoA and 3,4-dihydroxyphenyllactic acid (DHPL) resulting in the formation of rosmarinic acid. It should be noted that only the R(+)-stereoisomer of 3,4-dihydroxyphenyllactic acid is accepted by the RAS. On the other side 4-coumaroyl-CoA and either DHPL or its monohydroxylated isomer, 4-hydroxyphenyllactic acid (pHPL) was converted to their corresponding coumaroyl-hydroxyphenyllactates. The enzymatic capability of RAS and the precedent enzyme hydroxypuruvate reductase [PMID 15284489] to accept different substrates (mono- or dihydroxylated forms of phenyllactates/phenylacetates) prompted the proposition for a potential second biosynthetic route for RA (rosmarinic acid biosynthesis II). The enzyme catalyzing the entry step into this potential pathway is tyrosine hydroxylase (EC 1.14.16.2) and has been purified from Portulaca grandiflora. The formation of L-3,4-dihydroxyphenylalanine (DOPA) can also be accomplished by the action of polyphenol oxidases (EC 1.10.3.1) (e.g. [PMID 7948897]). It is not known precisely at what stage or order in the rosmarinic acid biosynthesis the two hydroxygroups in the 3- and 3'-position of the phenolic rings of 4-coumaroyl-4'-hydroxyphenyllactate are introduced. These two last steps are catalyzed by two separate cytochrome P450 dependent monooxygenases introducing hydroxyl groups to the 3- and 3'-position of 4-coumaroyl-4'-hydroxyphenyllactate [PMID 11943155]. Whereas the 3-hydroxylation of this hydroxycinnamic acid ester has been established the 3'-hydroxylation has yet to be fully characterized.

Reaction steps:
[rosmarinic acid biosynthesis II]
1. 5,6,7,8-tetrahydrobiopterin + L-tyrosine + dioxygen => L-dopa + 4a-hydroxy-L-erythro-5,6,7,8-tetrahydrobiopterin (EC 1.14.16.2; TYROSINE-3-MONOOXYGENASE-RXN)
   no enzyme is linked to this step in the database
2. L-dopa + 2-oxoglutarate <=> 3-(3,4-dihydroxyphenyl)pyruvate + L-glutamate (EC 2.6.1.49; 2.6.1.49-RXN)
   no enzyme is linked to this step in the database
3. 3-(3,4-dihydroxyphenyl)pyruvate + NAD(P)H + H+ => (R)-3-(3,4-dihydroxyphenyl)lactate + NAD(P)+ (EC 1.1.1.237; RXN-7632)
   enzyme: hydroxyphenyllactate dehydrogenase, encoded by Seita.5G009300, Seita.9G249400
4. (R)-3-(3,4-dihydroxyphenyl)lactate + (E)-caffeoyl-CoA => rosmarinate + coenzyme A (EC 2.3.1.140; RXN-7633)
   enzyme: rosmarinic acid synthase, encoded by Seita.6G011900
[rosmarinic acid biosynthesis I]
5. L-phenylalanine => trans-cinnamate + ammonium (EC 4.3.1.25, 4.3.1.24; PHENYLALANINE-AMMONIA-LYASE-RXN)
   enzyme: phenylalanine ammonia-lyase, encoded by Seita.1G240500, Seita.1G240200, Seita.1G240300, Seita.1G240400, Seita.1G240600, Seita.6G181000, Seita.7G168800, Seita.7G168500, Seita.7G168700, Seita.2G435800
6. H+ + trans-cinnamate + dioxygen + NADPH => H2O + NADP+ + 4-coumarate (EC 1.14.13.11; TRANS-CINNAMATE-4-MONOOXYGENASE-RXN)
   enzyme: cinnamate 4-hydroxylase, encoded by Seita.5G361200, Seita.1G157600, Seita.3G287400
7. 4-coumarate + coenzyme A + ATP => (E)-4-coumaroyl-CoA + AMP + diphosphate (EC 6.2.1.12; 4-COUMARATE--COA-LIGASE-RXN)
   enzyme: 4-coumarate--CoA ligase, encoded by Seita.9G537200, Seita.9G554000, Seita.1G283300, Seita.1G065800, Seita.6G167900, Seita.6G093400, Seita.4G191500, Seita.3G265000
8. (R+)-3-(4-hydroxyphenyl)lactate + (E)-4-coumaroyl-CoA => 4-coumaroyl-4'-hydroxyphenyllactate + coenzyme A (EC 2.3.1.-; RXN-7626)
   no enzyme is linked to this step in the database
9. 4-coumaroyl-4'-hydroxyphenyllactate + a reduced [NADPH-hemoprotein reductase] + dioxygen => 4-coumaroyl-3',4'-dihydroxyphenyllactate + an oxidized [NADPH-hemoprotein reductase] + H2O (EC 1.14.14.-; RXN-7630)
   no enzyme is linked to this step in the database
10. 4-coumaroyl-3',4'-dihydroxyphenyllactate + a reduced [NADPH-hemoprotein reductase] + dioxygen => rosmarinate + an oxidized [NADPH-hemoprotein reductase] + H2O (EC 1.14.14.-; RXN-7631)
   no enzyme is linked to this step in the database
11. 4-coumaroyl-4'-hydroxyphenyllactate + a reduced [NADPH-hemoprotein reductase] + dioxygen => caffeoyl-4'-hydroxyphenyllactate + an oxidized [NADPH-hemoprotein reductase] + H2O (EC 1.14.14.-; RXN-7628)
   no enzyme is linked to this step in the database
   follows step 8
12. caffeoyl-4'-hydroxyphenyllactate + a reduced [NADPH-hemoprotein reductase] + dioxygen => rosmarinate + an oxidized [NADPH-hemoprotein reductase] + H2O (EC 1.14.14.-; RXN-7629)
   no enzyme is linked to this step in the database
13. L-tyrosine + 2-oxoglutarate <=> 3-(4-hydroxyphenyl)pyruvate + L-glutamate (EC 2.6.1.1, 2.6.1.57, 2.6.1.5, 2.6.1.27; TYROSINE-AMINOTRANSFERASE-RXN)
   enzyme: tyrosine aminotransferase, encoded by Seita.5G125800, Seita.1G136300, Seita.1G136500
14. 3-(4-hydroxyphenyl)pyruvate + NAD(P)H + H+ => (R+)-3-(4-hydroxyphenyl)lactate + NAD(P)+ (EC 1.1.1.237; 1.1.1.222-RXN)
   enzyme: (R+)-3-(4-hydroxyphenyl)lactate:NADP+ oxidoreductase, encoded by Seita.5G009300, Seita.9G249400

Genes (27): Seita.5G009300, Seita.9G249400, Seita.6G011900, Seita.1G240500, Seita.1G240200, Seita.1G240300, Seita.1G240400, Seita.1G240600, Seita.6G181000, Seita.7G168800, Seita.7G168500, Seita.7G168700, Seita.2G435800, Seita.5G361200, Seita.1G157600, Seita.3G287400, Seita.9G537200, Seita.9G554000, Seita.1G283300, Seita.1G065800, Seita.6G167900, Seita.6G093400, Seita.4G191500, Seita.3G265000, Seita.5G125800, Seita.1G136300, Seita.1G136500
